Organism: Oryza brachyantha
Source: MapMan bin assignment (PLAZA 5.0)

Genes assigned to this bin (1):
- LOC102709161 (protein IN CHLOROPLAST ATPASE BIOGENESIS, chloroplastic)

MapMan bin: Cell cycle organisation > cell cycle control > cyclin-dependent regulation > cyclin activities > cyclin (CYL1)
Identifier: 13.1.1.1.10
Parent bin: Cell cycle organisation > cell cycle control > cyclin-dependent regulation > cyclin activities
